L-serine biosynthesis in Chryseobacterium flavum

Class: Amino-acid biosynthesis. Proteins placed by automatic annotation (unreviewed entries).

Sub-pathway: L-serine from 3-phospho-D-glycerate
Step 2 of 3: phosphoserine transaminase (EC 2.6.1.52). Genes: serC (DRF59_10390, A0A3D9CLU8)
  O-phospho-L-serine + 2-oxoglutarate = 3-phosphooxypyruvate + L-glutamate [RHEA:14329]
  4-(phosphooxy)-L-threonine + 2-oxoglutarate = (R)-3-hydroxy-2-oxo-4-phosphooxybutanoate + L-glutamate [RHEA:16573]
